Organism: Aspergillus sclerotioniger CBS 115572. Proteins placed by automatic annotation (unreviewed entries).

Sub-pathway: formate from formaldehyde (glutathione route)
Step 1 of 3: S-(hydroxymethyl)glutathione synthase (EC 4.4.1.22). Genes: BO94DRAFT_534445 (A0A317WY41)
  S-(hydroxymethyl)glutathione = glutathione + formaldehyde [RHEA:22488]

Pathway: formaldehyde degradation (one-carbon metabolism) in Aspergillus sclerotioniger CBS 115572.
